# Carbohydrate metabolism > plastidial glycolysis > pyruvate kinase

Organism: Manihot esculenta
Source: MapMan bin assignment (MapMan store resource 540)

Genes assigned to this bin (6):
- LOC110601666 (pyruvate kinase isozyme G, chloroplastic)
- LOC110601710 (pyruvate kinase isozyme A, chloroplastic)
- LOC110611476 (pyruvate kinase isozyme A, chloroplastic)
- LOC110617587 (plastidial pyruvate kinase 2)
- LOC110619369 (pyruvate kinase isozyme A, chloroplastic)
- LOC110619371 (pyruvate kinase isozyme A, chloroplastic)

Identifier: 3.12.8
Parent bin: Carbohydrate metabolism > plastidial glycolysis
